Organism: Macaca mulatta

Receptors in cell-cell communication lists:
PTPRA: listed by ConnectomeDB2025; inferred from the human pair; PMID 36178190

Ligand: GAS1